Pathway: Vitamin B6 metabolism - Mycolicibacter hiberniae
KEGG pathway mhib00750
Organism: Mycolicibacter hiberniae (Prokaryotes > Bacteria > Actinomycetota > Mycolicibacter)
Projected from a reference pathway through KEGG orthologs, so not all of it need apply to this organism.
Class: Metabolism > Metabolism of cofactors and vitamins

## Reactions
2-Oxo-3-hydroxy-4-phosphobutanoate <=> O-Phospho-4-hydroxy-L-threonine. O-Phospho-4-hydroxy-L-threonine + 2-Oxoglutarate <=> 2-Oxo-3-hydroxy-4-phosphobutanoate + L-Glutamate (R05085, EC 2.6.1.52). Catalysed by phosphoserine aminotransferase: serC (MHIB_02940).
Pyridoxine phosphate => Pyridoxal phosphate. Pyridoxine phosphate + Oxygen <=> Hydrogen peroxide + Pyridoxal phosphate (R00278, EC 1.4.3.5). Catalysed by pyridoxamine 5'-phosphate oxidase: pdxH (MHIB_02980), MHIB_11500.
D-Ribose 5-phosphate + D-Glyceraldehyde 3-phosphate + L-Glutamine => Pyridoxal phosphate. D-Ribose 5-phosphate + D-Glyceraldehyde 3-phosphate + L-Glutamine <=> Pyridoxal phosphate + L-Glutamate + 3 H2O + Orthophosphate (R10089, EC 4.3.3.6). Catalysed by pyridoxal 5'-phosphate synthase pdxS subunit: pdxS (MHIB_18450); pyridoxal 5'-phosphate synthase pdxT subunit: pdxT (MHIB_18430).
O-Phospho-4-hydroxy-L-threonine => 4-Hydroxy-L-threonine. O-Phospho-4-hydroxy-L-threonine + H2O <=> 4-Hydroxy-L-threonine + Orthophosphate (R05086, EC 4.2.3.1). Catalysed by threonine synthase: thrC (MHIB_07880).
Pyridoxine <=> Pyridoxal. Pyridoxine + Oxygen <=> Pyridoxal + Hydrogen peroxide (R01711, EC 1.4.3.5). Catalysed by pyridoxamine 5'-phosphate oxidase: pdxH, MHIB_11500.
Pyridoxamine phosphate => Pyridoxal phosphate. Pyridoxamine phosphate + H2O + Oxygen <=> Pyridoxal phosphate + Ammonia + Hydrogen peroxide (R00277, EC 1.4.3.5). Catalysed by pyridoxamine 5'-phosphate oxidase: pdxH, MHIB_11500.
Pyridoxamine <=> Pyridoxal. Pyridoxamine + H2O + Oxygen <=> Pyridoxal + Ammonia + Hydrogen peroxide (R01710, EC 1.4.3.5). Catalysed by pyridoxamine 5'-phosphate oxidase: pdxH, MHIB_11500.

## Modules complete in this genome
Pyridoxal phosphate biosynthesis, R5P + glyceraldehyde-3P + glutamine => pyridoxal-P (M00916)
